# Ubiquinone and other terpenoid-quinone biosynthesis - Xanthomonas hydrangeae
KEGG pathway xhd00130
Organism: Xanthomonas hydrangeae (Prokaryotes > Bacteria > other Gammaproteobacteria > Xanthomonas)
Genes are placed on KEGG's reference pathway by orthology. The organism may not use every step.
Class: Metabolism > Metabolism of cofactors and vitamins

Ubiquinone (UQ), also called coenzyme Q, and plastoquinone (PQ) are electron carriers in oxidative phosphorylation and photosynthesis, respectively. The quinoid nucleus of ubiquinone is derived from the shikimate pathway; 4-hydroxybenzoate is directly formed from chorismate in bacteria, while it can be formed from either chorismate or tyrosine in yeast. The following biosynthesis of terpenoid moiety involves reactions of prenylation, decarboxylation, and three hydroxylations alternating with three methylations. The order of these reactions are somewhat different between bacteria and yeast. Phylloquinone (vitamin K1), menaquinone (vitamin K2), and tocopherol (vitamin E) are fat-soluble vitamins. Phylloquinone is a compound present in all photosynthetic plants serving as a cofactor for photosystem I-mediated electron transport. Menaquinone is an obligatory component of the electron-transfer pathway in bacteria.

Ubiquinone biosynthesis, prokaryotes, chorismate (+ polyprenyl-PP) => ubiquinol (module M00117, partly present):
(1) Chorismate <=> 4-Hydroxybenzoate. 4-Hydroxybenzoate + Pyruvate <=> Chorismate (R01302, EC 4.1.3.40). Catalysed by chorismate lyase / 3-hydroxybenzoate synthase: LMG31886_42240.
(2) 4-Hydroxybenzoate + all-trans-Polyprenyl diphosphate => 4-Hydroxy-3-polyprenylbenzoate. all-trans-Polyprenyl diphosphate + 4-Hydroxybenzoate <=> 4-Hydroxy-3-polyprenylbenzoate + Diphosphate (R05000, EC 2.5.1.39). Catalysed by 4-hydroxybenzoate polyprenyltransferase: ubiA (LMG31886_04380).
(3) 4-Hydroxy-3-polyprenylbenzoate => 2-Polyprenylphenol. Reaction R04985. No gene is listed for this step.
(4) 2-Polyprenylphenol => 2-Polyprenyl-6-hydroxyphenol. Reaction R08768. No gene is listed for this step.
(5) 2-Polyprenyl-6-hydroxyphenol => 2-Polyprenyl-6-methoxyphenol. 2-Polyprenyl-6-hydroxyphenol + S-Adenosyl-L-methionine <=> 2-Polyprenyl-6-methoxyphenol + S-Adenosyl-L-homocysteine (R08769, EC 2.1.1.222). Catalysed by 2-polyprenyl-6-hydroxyphenyl methylase / 3-demethylubiquinone-9 3-methyltransferase: ubiG (LMG31886_19020).
(6) 2-Polyprenyl-6-methoxyphenol => 2-Methoxy-6-all-trans-polyprenyl-1,4-benzoquinol. 2-Polyprenyl-6-methoxyphenol + Oxygen <=> 2-Methoxy-6-all-trans-polyprenyl-1,4-benzoquinol + H2O (R12658, EC 1.14.13.-). Catalysed by 2-octaprenyl-6-methoxyphenol hydroxylase: ubiH (LMG31886_34710).
(7) 2-Methoxy-6-all-trans-polyprenyl-1,4-benzoquinol => 5-Methoxy-2-methyl-3-(all-trans-polyprenyl)benzene-1,4-diol. S-Adenosyl-L-methionine + 2-Methoxy-6-all-trans-polyprenyl-1,4-benzoquinol <=> S-Adenosyl-L-homocysteine + 5-Methoxy-2-methyl-3-(all-trans-polyprenyl)benzene-1,4-diol (R09737, EC 2.1.1.201). Catalysed by demethylmenaquinone methyltransferase / 2-methoxy-6-polyprenyl-1,4-benzoquinol methylase: ubiE (LMG31886_07590).
(8) 5-Methoxy-2-methyl-3-(all-trans-polyprenyl)benzene-1,4-diol => 3-Demethylubiquinol. 5-Methoxy-2-methyl-3-(all-trans-polyprenyl)benzene-1,4-diol + Reduced acceptor + Oxygen <=> 3-Demethylubiquinol + Acceptor + H2O (R12067, EC 1.14.99.60). Catalysed by 3-demethoxyubiquinol 3-hydroxylase: ubiI (LMG31886_34700); 3-demethoxyubiquinol 3-hydroxylase: COQ7 (LMG31886_05680).
(9) 3-Demethylubiquinol => Ubiquinol. S-Adenosyl-L-methionine + 3-Demethylubiquinol <=> S-Adenosyl-L-homocysteine + Ubiquinol (R12657, EC 2.1.1.64). Catalysed by 2-polyprenyl-6-hydroxyphenyl methylase / 3-demethylubiquinone-9 3-methyltransferase: ubiG.

Further reactions:
* 1,4-Dihydroxy-2-naphthoyl-CoA => 1,4-Dihydroxy-2-naphthoate. 1,4-Dihydroxy-2-naphthoyl-CoA + H2O <=> 1,4-Dihydroxy-2-naphthoate + CoA (R07262, EC 3.1.2.28). Catalysed by 1,4-dihydroxy-2-naphthoyl-CoA hydrolase: LMG31886_02150.
* Demethylmenaquinol => Menaquinol. Demethylmenaquinol + S-Adenosyl-L-methionine <=> Menaquinol + S-Adenosyl-L-homocysteine (R09736, EC 2.1.1.163). Catalysed by demethylmenaquinone methyltransferase / 2-methoxy-6-polyprenyl-1,4-benzoquinol methylase: ubiE.
* Phylloquinone => Phylloquinol. Phylloquinone + NADH + H+ <=> Phylloquinol + NAD+ (R03816, EC 1.6.5.2). Catalysed by NAD(P)H dehydrogenase (quinone): LMG31886_34110, fldP (LMG31886_37930); NAD(P)H dehydrogenase (quinone): qorB (LMG31886_03770), azoB (LMG31886_10970).
* Links 2-Polyprenyl-3-methyl-6-methoxy-1,4-benzoquinone and 2-Polyprenyl-3-methyl-5-hydroxy-6-methoxy-1,4-benzoquinone. 2-Polyprenyl-3-methyl-6-methoxy-1,4-benzoquinone + Reduced acceptor + Oxygen <=> 2-Polyprenyl-3-methyl-5-hydroxy-6-methoxy-1,4-benzoquinone + Acceptor + H2O (R08775, EC 1.14.13.-). Catalysed by 3-demethoxyubiquinol 3-hydroxylase: ubiI; 3-demethoxyubiquinol 3-hydroxylase: COQ7.
* Menaquinone => Menaquinol. Menaquinone + H+ + NADH <=> Menaquinol + NAD+ (R02964, EC 1.6.5.2). Catalysed by NAD(P)H dehydrogenase (quinone): LMG31886_34110, fldP; NAD(P)H dehydrogenase (quinone): qorB, azoB.
* 3-(4-Hydroxyphenyl)pyruvate => Homogentisate. 3-(4-Hydroxyphenyl)pyruvate + Oxygen <=> Homogentisate + CO2 (R02521, EC 1.13.11.27). Catalysed by 4-hydroxyphenylpyruvate dioxygenase: hpd (LMG31886_05000).
* 2-Polyprenyl-6-methoxyphenol + Oxygen <=> 2-Polyprenyl-6-methoxy-1,4-benzoquinone + H2O (R08773, EC 1.14.13.-). Catalysed by 2-octaprenyl-6-methoxyphenol hydroxylase: ubiH.
* 2-Polyprenyl-6-methoxy-1,4-benzoquinone + S-Adenosyl-L-methionine <=> 2-Polyprenyl-3-methyl-6-methoxy-1,4-benzoquinone + S-Adenosyl-L-homocysteine (R08774). Catalysed by demethylmenaquinone methyltransferase / 2-methoxy-6-polyprenyl-1,4-benzoquinol methylase: ubiE.
